A KEGG organism pathway
Organism: Thermohahella caldifontis (Prokaryotes > Bacteria > other Gammaproteobacteria > Thermohahella)
Projected from a reference pathway through KEGG orthologs, so not all of it need apply to this organism.
Only part of this genome's gene assignments is listed here.

Genes:
* dnaK (AAIA72_15945): molecular chaperone DnaK [K04043]
* groL (AAIA72_03630): chaperonin GroEL [K04077; EC 5.6.1.7]
* groL (AAIA72_10155): chaperonin GroEL [K04077; EC 5.6.1.7]

The pathway described above: Integrated stress response (ISR) signaling pathway - Thermohahella caldifontis
KEGG pathway tcd04156
Class: Cellular Processes > Cell growth and death
